Pathway: Terpenoid backbone biosynthesis - Meleagris gallopavo (turkey)
KEGG pathway mgp00900
Organism: Meleagris gallopavo (turkey) (Eukaryotes > Animals > Birds > Galliformes)
Genes are placed on KEGG's reference pathway by orthology. The organism may not use every step.
Class: Metabolism > Metabolism of terpenoids and polyketides

Terpenoids, also known as isoprenoids, are a large class of natural products consisting of isoprene (C5) units. There are two biosynthetic pathways, the mevalonate pathway and the non-mevalonate pathway or the MEP/DOXP pathway, for the terpenoid building blocks: isopentenyl diphosphate (IPP) and dimethylallyl diphosphate (DMAPP). The action of prenyltransferases then generates higher-order building blocks: geranyl diphosphate (GPP), farsenyl diphosphate (FPP), and geranylgeranyl diphosphate (GGPP), which are the precursors of monoterpenoids (C10), sesquiterpenoids (C15), and diterpenoids (C20), respectively. Condensation of these building blocks gives rise to the precursors of sterols (C30) and carotenoids (C40). The MEP/DOXP pathway is absent in higher animals and fungi, but in green plants the MEP/DOXP and mevalonate pathways co-exist in separate cellular compartments. The MEP/DOXP pathway, operating in the plastids, is responsible for the formation of essential oil monoterpenes and linalyl acetate, some sesquiterpenes, diterpenes, and carotenoids and phytol. The mevalonate pathway, operating in the cytosol, gives rise to triterpenes, sterols, and most sesquiterpenes.

C5 isoprenoid biosynthesis, mevalonate pathway (module M00095, complete in this genome)
1) Acetyl-CoA <=> Acetoacetyl-CoA. 2 Acetyl-CoA <=> CoA + Acetoacetyl-CoA (R00238, EC 2.3.1.9). Catalysed by acetyl-CoA C-acetyltransferase: ACAT2 (100550534), ACAT1 (109365384).
2) Acetoacetyl-CoA + Acetyl-CoA => (S)-3-Hydroxy-3-methylglutaryl-CoA. (S)-3-Hydroxy-3-methylglutaryl-CoA + CoA <=> Acetyl-CoA + H2O + Acetoacetyl-CoA (R01978, EC 2.3.3.10). Catalysed by hydroxymethylglutaryl-CoA synthase: HMGCS2 (100540645), HMGCS1 (100547858).
3) (S)-3-Hydroxy-3-methylglutaryl-CoA => (R)-Mevalonate. (R)-Mevalonate + CoA + 2 NADP+ <=> (S)-3-Hydroxy-3-methylglutaryl-CoA + 2 NADPH + 2 H+ (R02082, EC 1.1.1.34). Catalysed by hydroxymethylglutaryl-CoA reductase (NADPH): HMGCR (104915886).
4) (R)-Mevalonate => (R)-5-Phosphomevalonate. ATP + (R)-Mevalonate <=> ADP + (R)-5-Phosphomevalonate (R02245, EC 2.7.1.36). Catalysed by mevalonate kinase: MVK (100539524).
5) (R)-5-Phosphomevalonate => (R)-5-Diphosphomevalonate. ATP + (R)-5-Phosphomevalonate <=> ADP + (R)-5-Diphosphomevalonate (R03245, EC 2.7.4.2). Catalysed by phosphomevalonate kinase: PMVK (104916279).
6) (R)-5-Diphosphomevalonate => Isopentenyl diphosphate. ATP + (R)-5-Diphosphomevalonate <=> ADP + Orthophosphate + Isopentenyl diphosphate + CO2 (R01121, EC 4.1.1.33). Catalysed by diphosphomevalonate decarboxylase: MVD (100544251).
7) Isopentenyl diphosphate <=> Dimethylallyl diphosphate (R01123, EC 5.3.3.2). Catalysed by isopentenyl-diphosphate Delta-isomerase: 100549470.

C10-C20 isoprenoid biosynthesis, non-plant eukaryotes (module M00367, complete in this genome)
1) Dimethylallyl diphosphate + Isopentenyl diphosphate => Geranyl diphosphate. Dimethylallyl diphosphate + Isopentenyl diphosphate <=> Diphosphate + Geranyl diphosphate (R01658, EC 2.5.1.1). Catalysed by farnesyl diphosphate synthase: FDPS (104914328); geranylgeranyl diphosphate synthase, type III: GGPS1 (100551404).
2) Geranyl diphosphate + Isopentenyl diphosphate => trans,trans-Farnesyl diphosphate. Geranyl diphosphate + Isopentenyl diphosphate <=> Diphosphate + trans,trans-Farnesyl diphosphate (R02003, EC 2.5.1.10). Catalysed by farnesyl diphosphate synthase: FDPS; geranylgeranyl diphosphate synthase, type III: GGPS1.
3) trans,trans-Farnesyl diphosphate + Isopentenyl diphosphate => Geranylgeranyl diphosphate. trans,trans-Farnesyl diphosphate + Isopentenyl diphosphate <=> Diphosphate + Geranylgeranyl diphosphate (R02061, EC 2.5.1.29). Catalysed by geranylgeranyl diphosphate synthase, type III: GGPS1.

Further reactions
trans,trans-Farnesyl diphosphate => ditrans,polycis-Polyprenyl diphosphate. trans,trans-Farnesyl diphosphate + n Isopentenyl diphosphate <=> ditrans,polycis-Polyprenyl diphosphate + n Diphosphate (R05556, EC 2.5.1.87). Catalysed by ditrans,polycis-polyprenyl diphosphate synthase: DHDDS (100541233); dehydrodolichyl diphosphate syntase complex subunit NUS1: NUS1 (100550429).
trans,trans-Farnesyl diphosphate => all-trans-Decaprenyl diphosphate. trans,trans-Farnesyl diphosphate + 7 Isopentenyl diphosphate <=> all-trans-Decaprenyl diphosphate + 7 Diphosphate (R09249, EC 2.5.1.91). Catalysed by decaprenyl-diphosphate synthase subunit 1: PDSS1 (100541404), PDSS1 (109368123); decaprenyl-diphosphate synthase subunit 2: PDSS2 (146545011).
trans,trans-Farnesyl diphosphate => S-Farnesyl protein. trans,trans-Farnesyl diphosphate + Protein-cysteine <=> S-Farnesyl protein + Diphosphate (R09844, EC 2.5.1.58). Catalysed by protein farnesyltransferase subunit beta: FNTB (100548337); protein farnesyltransferase/geranylgeranyltransferase type-1 subunit alpha: FNTA (100544213).
S-Farnesyl protein => Protein C-terminal S-farnesyl-L-cysteine. S-Farnesyl protein + H2O <=> Protein C-terminal S-farnesyl-L-cysteine + Peptide (R09845, EC 3.4.24.84). Catalysed by STE24 endopeptidase: ZMPSTE24 (100544679).
Protein C-terminal S-farnesyl-L-cysteine => Protein C-terminal S-farnesyl-L-cysteine methyl ester. S-Adenosyl-L-methionine + Protein C-terminal S-farnesyl-L-cysteine <=> S-Adenosyl-L-homocysteine + Protein C-terminal S-farnesyl-L-cysteine methyl ester (R04496, EC 2.1.1.100). Catalysed by protein-S-isoprenylcysteine O-methyltransferase: ICMT (146542875).
Farnesylcysteine => 2-trans,6-trans-Farnesal. Farnesylcysteine + Oxygen + H2O <=> 2-trans,6-trans-Farnesal + L-Cysteine + Hydrogen peroxide (R09562, EC 1.8.3.5, 1.8.3.6). Catalysed by prenylcysteine oxidase / farnesylcysteine lyase: PCYOX1L (100545030), PCYOX1 (100545768).

Modules complete in this genome
C10-C20 isoprenoid biosynthesis, non-plant eukaryotes (M00367)
C5 isoprenoid biosynthesis, mevalonate pathway (M00095)
